MapMan bin: Cytoskeleton organisation > microfilament network > actin polymerisation > formin actin filament elongation factor activities > group-II formin
Species: Calamus simplicifolius
Database: MapMan bin assignment (PLAZA 5.0)
Identifier: 20.2.2.6.2
Parent bin: Cytoskeleton organisation > microfilament network > actin polymerisation > formin actin filament elongation factor activities

Genes assigned to this bin (6):
CALSI_Maker00040021 CALSI_Maker00032991 CALSI_Maker00032000 CALSI_Maker00026109 CALSI_Maker00038637 CALSI_Maker00045468
